Organism: Vaccinium macrocarpon
Source: MapMan bin assignment (PLAZA 5.0)

Genes assigned to this bin (2):
- vmacro01580
- vmacro10811

MapMan bin: Protein modification > targeting peptide maturation > mitochondrion > preprotein processing peptidase (ICP55)
Identifier: 18.11.2.3
Parent bin: Protein modification > targeting peptide maturation > mitochondrion
